Cobalamine/B12 biosynthesis in Candidatus Thiodictyon syntrophicum Cad16T

Genome GCF_002813775.1 (Gammaproteobacteria); 18 of 24 orthologous groups present.

- CysG, Uroporphyrinogen-III C-methyltransferase (COG0007; EC 2.1.1.107): THSYN_RS17430 (WP_100920253.1, 476 aa)
  uroporphyrinogen III + 2 S-adenosyl-L-methionine = precorrin-2 + 2 S-adenosyl-L-homocysteine + H(+)
- CobF, Precorrin-2 methylase (COG2243; EC 2.1.1.130): THSYN_RS32170 (WP_100923143.1, 266 aa)
  precorrin-2 + S-adenosyl-L-methionine = precorrin-3A + S-adenosyl-L-homocysteine + H(+)
- CobJ, Precorrin-3B methylase (COG1010; EC 2.1.1.131): THSYN_RS32155 (WP_100923140.1, 317 aa)
  precorrin-3B + S-adenosyl-L-methionine = precorrin-4 + S-adenosyl-L-homocysteine + 3 H(+)
- CobM, Precorrin-4 methylase (COG2875; EC 2.1.1.133;EC 2.1.1.271): THSYN_RS32195 (WP_100923148.1, 274 aa)
  precorrin-4 + S-adenosyl-L-methionine = precorrin-5 + S-adenosyl-L-homocysteine; Co-precorrin-4 + S-adenosyl-L-methionine = Co-precorrin-5A + S-adenosyl-L-homocysteine + H(+)
- CobL, Precorrin-6B methylase 1 (COG2241; EC 2.1.1.132): THSYN_RS32175 (WP_100923144.1, 464 aa)
  precorrin-6B + 2 S-adenosyl-L-methionine = precorrin-8X + 2 S-adenosyl-L-homocysteine + CO2 + 3 H(+)
- CobL, Precorrin-6B methylase 2 (COG2242; EC 2.1.1.132): THSYN_RS32175 (WP_100923144.1, 464 aa)
  precorrin-6B + 2 S-adenosyl-L-methionine = precorrin-8X + 2 S-adenosyl-L-homocysteine + CO2 + 3 H(+)
- CobH, Precorrin-8X methylmutase CbiC/CobH (COG2082; EC 5.4.99.61): THSYN_RS32185 (WP_100923146.1, 227 aa)
  precorrin-8X + 3 H(+) = hydrogenobyrinate
- CobB, Cobyrinic acid a,c-diamide synthase (COG1797; EC 6.3.5.9;EC6.3.5.11): THSYN_RS22640 (WP_100921128.1, 463 aa), THSYN_RS32310 (WP_100923168.1, 430 aa)
  hydrogenobyrinate + 2 L-glutamine + 2 ATP + 2 H2O = hydrogenobyrinate a,c-diamide + 2 L-glutamate + 2 ADP + 2 phosphate + 2 H(+); cob(II)yrinate + 2 L-glutamine + 2 ATP + 2 H2O = cob(II)yrinate a,c diamide + 2 L-glutamate + 2 ADP + 2 phosphate + 2 H(+)
- CobN, Cobalamin biosynthesis protein CobN, Mg-chelatase (COG1429; EC 6.6.1.2): THSYN_RS31685 (WP_100923061.1, 1245 aa)
  hydrogenobyrinate a,c-diamide + Co(2+) + ATP + H2O = cob(II)yrinate a,c diamide + ADP + phosphate + 5 H(+)
- BtuR, ATP:corrinoid adenosyltransferase (COG2109; EC 2.5.1.17): THSYN_RS14085 (WP_100919697.1, 201 aa)
  (1) 2 cob(II)alamin + reduced [electron-transfer flavoprotein] + 2 ATP = 2 adenosylcob(III)alamin + 2 triphosphate + oxidized [electron-transfer flavoprotein] + 3 H(+). (2) 2 cob(II)yrinate a,c diamide + reduced [electron-transfer flavoprotein] + 2 ATP = 2 adenosylcob(III)yrinate a,c-diamide + 2 triphosphate + oxidized [electron-transfer flavoprotein] + 3 H(+)
- CobQ, Cobyric acid synthase (COG1492; EC 6.3.5.10): THSYN_RS32435 (WP_100923184.1, 488 aa)
  adenosylcob(III)yrinate a,c-diamide + 4 L-glutamine + 4 ATP + 4 H2O = adenosylcob(III)yrate + 4 L-glutamate + 4 ADP + 4 phosphate + 4 H(+)
- CbiB, Cobalamin biosynthesis protein CobD/CbiB (COG1270; EC 6.3.1.10): THSYN_RS32455 (WP_100923327.1, 317 aa)
  (1) (R)-1-aminopropan-2-yl phosphate + adenosylcob(III)yrate + ATP = adenosylcob(III)inamide phosphate + ADP + phosphate + H(+). (2) (R)-1-aminopropan-2-ol + adenosylcob(III)yrate + ATP = adenosylcob(III)inamide + ADP + phosphate + H(+)
- CobU, Adenosyl cobinamide kinase/adenosyl cobinamide phosphate guanylyltransferase (COG2087; EC 2.7.7.62;EC 2.7.1.156): THSYN_RS14090 (WP_236848901.1, 184 aa)
  adenosylcob(III)inamide phosphate + GTP + H(+) = adenosylcob(III)inamide-GDP + diphosphate; (1) adenosylcob(III)inamide + GTP = adenosylcob(III)inamide phosphate + GDP + H(+). (2) adenosylcob(III)inamide + ATP = adenosylcob(III)inamide phosphate + ADP + H(+)
- CobS, Cobalamin synthase CobS (adenosylcobinamide-GDP ribazoletransferase) (COG0368; EC 2.7.8.26): THSYN_RS17390 (WP_100920246.1, 261 aa)
  (1) alpha-ribazole + adenosylcob(III)inamide-GDP = adenosylcob(III)alamin + GMP + H(+). (2) alpha-ribazole 5'-phosphate + adenosylcob(III)inamide-GDP = adenosylcob(III)alamin 5'-phosphate + GMP + H(+)
- SirB, Sirohydrochlorin ferrochelatase (COG2138; EC 4.99.1.3): THSYN_RS21730 (WP_100920968.1, 282 aa), THSYN_RS32190 (WP_100923147.1, 299 aa)
  (1) Co-sirohydrochlorin + 2 H(+) = sirohydrochlorin + Co(2+). (2) Co-precorrin-2 + 3 H(+) = precorrin-2 + Co(2+)
- CbiG, Cobalt-precorrin 5A hydrolase (COG2073; EC 3.7.1.12): THSYN_RS32160 (WP_100923141.1, 141 aa), THSYN_RS32165 (WP_100923142.1, 253 aa)
  Co-precorrin-5A + H2O = Co-precorrin-5B + acetaldehyde + H(+)
- CbiD, Cobalt-precorrin-5B methyltransferase (COG1903; EC 2.1.1.195): THSYN_RS32180 (WP_100923145.1, 383 aa)
  Co-precorrin-5B + S-adenosyl-L-methionine = Co-precorrin-6A + S-adenosyl-L-homocysteine
- CobT, NaMN:DMB phosphoribosyltransferase (COG2038; EC 2.4.2.21): THSYN_RS14095 (WP_100919698.1, 350 aa)
  5,6-dimethylbenzimidazole + nicotinate beta-D-ribonucleotide = alpha-ribazole 5'-phosphate + nicotinate + H(+)
Not found in this genome: CobK (COG2099), CobT2 (COG4547), PduO (COG2096), CobY (COG2266), CbiK (COG4822), CbiZ (COG1865)
